Metabolic network seed_Opt85962_1 of Helicobacter pylori (strain ATCC 700392 / 26695) (Campylobacter pylori): one group of reactions.

- glycolaldehyde:NAD+ oxidoreductase (rxn00979): NADH + 2 H(+) + glycolate <=> NAD(+) + glycolaldehyde + H2O [cytoplasm]
- (S)-1-pyrroline-5-carboxylate:NAD+ oxidoreductase (rxn00503): NADH + H(+) + L-glutamate <=> (S)-1-pyrroline-5-carboxylate + NAD(+) + 2 H2O [cytoplasm]. Genes: peg.55
- pyruvate:thiamin diphosphate acetaldehydetransferase (decarboxylating) (rxn00011): H(+) + pyruvate + thiamine diphosphate => CO2 + 2-(1-hydroxyethyl)thiamine diphosphate [cytoplasm]
- L-Glutamate 5-semialdehyde:NAD+ oxidoreductase (rxn00183): L-glutamate 5-semialdehyde + NAD(+) + H2O <=> NADH + 2 H(+) + L-glutamate [cytoplasm]. Genes: peg.55
- pyruvate ferredoxin oxidoreductase (rxn05938): acetyl-CoA + CO2 + a reduced ferredoxin [iron-sulfur] cluster <=> CoA + an oxidized ferredoxin [iron-sulfur] cluster + pyruvate [cytoplasm]. Genes: peg.1095 and peg.1096 and peg.1097 and peg.1098
- L-glutamate-semialdehyde: NADP+ oxidoreductase(L-glutamyl-tRNA(Glu)-forming) (rxn06591): NADP(+) + (S)-4-amino-5-oxopentanoate + a tRNAglu <=> NADPH + L-Glutamyl-tRNA-Glu [cytoplasm]. Genes: peg.235
- (S)-2-Amino-6-oxohexanoate hydro-lyase (spontaneous) (rxn01664): (S)-2-amino-6-oxohexanoate => H(+) + L-1-piperideine-6-carboxylate + H2O [cytoplasm]
- 4-methyl-2-oxopentanoate:NAD+ oxidoreductase (CoA-mehtylpropanoylating) (rxn01207): 3-methylbutanoyl-CoA + NADH + CO2 <=> CoA + NAD(+) + 4-methyl-2-oxopentanoate [cytoplasm]
- 2-oxoglutarate synthase (rev) (rxn05939): succinyl-CoA + CO2 + a reduced ferredoxin [iron-sulfur] cluster <=> CoA + 2-oxoglutarate + an oxidized ferredoxin [iron-sulfur] cluster [cytoplasm]. Genes: peg.582 and peg.583 and peg.584
- D-glyceraldehyde-3-phosphate:NAD+ oxidoreductase (phosphorylating) (rxn00781): (2R)-3-phospho-glyceroyl phosphate + NADH + H(+) <=> NAD(+) + D-glyceraldehyde 3-phosphate + phosphate [cytoplasm]. Genes: peg.1334 or peg.910
- (S)-3-methyl-2-oxopentanoate:NAD+ 2-oxidoreductase (CoA-methylbutanoylating) (rxn02269): CoA + (S)-3-methyl-2-oxopentanoate + NAD(+) <=> NADH + (2S)-2-methylbutanoyl-CoA + CO2 [cytoplasm]
- L-Aspartate-4-semialdehyde:NADP+ oxidoreductase (phosphorylating) (rxn01643): 4-phospho-L-aspartate + NADPH + H(+) => NADP(+) + L-aspartate 4-semialdehyde + phosphate [cytoplasm]. Genes: peg.1176
- D-erythrose 4-phosphate:NAD+ oxidoreductase (rxn01331): NADH + 4-phospho-D-erythronate + 2 H(+) <=> NAD(+) + D-erythrose 4-phosphate + H2O [cytoplasm]. Genes: peg.1334 or peg.910

Group: Oxidoreductases: acting on the aldehyde or oxo group of donors (EC 1.2)
